Nitrogen metabolism in Coprinopsis marcescibilis

Class: Energy metabolism. Proteins placed by automatic annotation (unreviewed entries).

Member: glutamate synthase (NADH) (EC 1.4.1.14). Genes: FA15DRAFT_663068 (A0A5C3LAH6)
  2 L-glutamate + NAD(+) = L-glutamine + 2-oxoglutarate + NADH + H(+) [RHEA:13753]
